Adenosylcobalamin biosynthesis in Paracoccus zhejiangensis

Class: Cofactor biosynthesis. Proteins placed by automatic annotation (unreviewed entries).

Sub-pathway: cob(II)yrinate a,c-diamide from precorrin-2 (aerobic route)
Step 9 of 10: hydrogenobyrinic acid a,c-diamide synthase (glutamine-hydrolyzing) (EC 6.3.5.9). Genes: cobB (CX676_20000, A0A2H5F4X1)
  hydrogenobyrinate + 2 L-glutamine + 2 ATP + 2 H2O = hydrogenobyrinate a,c-diamide + 2 L-glutamate + 2 ADP + 2 phosphate + 2 H(+) [RHEA:12544]

Sub-pathway: adenosylcobalamin from cob(II)yrinate a,c-diamide
Step 2 of 7: corrinoid adenosyltransferase (EC 2.5.1.17). Genes: cobO (CX676_02725, A0A2H5EV95)
  2 cob(II)yrinate a,c diamide + reduced [electron-transfer flavoprotein] + 2 ATP = 2 adenosylcob(III)yrinate a,c-diamide + 2 triphosphate + oxidized [electron-transfer flavoprotein] + 3 H(+) [RHEA:11528]
  2 cob(II)alamin + reduced [electron-transfer flavoprotein] + 2 ATP = 2 adenosylcob(III)alamin + 2 triphosphate + oxidized [electron-transfer flavoprotein] + 3 H(+) [RHEA:28671]
Step 2 of 7: corrinoid adenosyltransferase (EC 2.5.1.17). Genes: CX676_11350 (A0A2H5EZG3)
  2 cob(II)alamin + reduced [electron-transfer flavoprotein] + 2 ATP = 2 adenosylcob(III)alamin + 2 triphosphate + oxidized [electron-transfer flavoprotein] + 3 H(+) [RHEA:28671]
  2 cob(II)yrinate a,c diamide + reduced [electron-transfer flavoprotein] + 2 ATP = 2 adenosylcob(III)yrinate a,c-diamide + 2 triphosphate + oxidized [electron-transfer flavoprotein] + 3 H(+) [RHEA:11528]
Step 5 of 7: adenosylcobinamide-phosphate guanylyltransferase (EC 2.7.7.62); adenosylcobinamide kinase (EC 2.7.1.156). Genes: CX676_04715 (A0A2H5EW80)
  adenosylcob(III)inamide phosphate + GTP + H(+) = adenosylcob(III)inamide-GDP + diphosphate [RHEA:22712]
  adenosylcob(III)inamide + ATP = adenosylcob(III)inamide phosphate + ADP + H(+) [RHEA:15769]
  adenosylcob(III)inamide + GTP = adenosylcob(III)inamide phosphate + GDP + H(+) [RHEA:15765]
Step 7 of 7: adenosylcobinamide-GDP ribazoletransferase (EC 2.7.8.26). Genes: cobS (CX676_04705, A0A2H5EW70)
  alpha-ribazole + adenosylcob(III)inamide-GDP = adenosylcob(III)alamin + GMP + H(+) [RHEA:16049]
  alpha-ribazole 5'-phosphate + adenosylcob(III)inamide-GDP = adenosylcob(III)alamin 5'-phosphate + GMP + H(+) [RHEA:23560]

Not placed at a step:
Member: threonine-phosphate decarboxylase (EC 4.1.1.81). Genes: CX676_00160 (A0A2H5ETZ2)
  O-phospho-L-threonine + H(+) = (R)-1-aminopropan-2-yl phosphate + CO2 [RHEA:11492]
Other members. Genes: cobQ (CX676_00155, A0A2H5ETY7), cobD (CX676_05645, A0A2H5EWM0), cobJ (CX676_19975, A0A2H5F4V7), CX676_19965 (A0A2H5F4W0), CX676_19980 (A0A2H5F4W5), cobM (CX676_19995, A0A2H5F4W6), CX676_19985 (A0A2H5F4W9), CX676_19970 (A0A2H5F4X3)
